Cobalamine/B12 biosynthesis in Rugosibacter aromaticivorans Ca6

Genome GCF_000934545.1 (Betaproteobacteria); 17 of 24 orthologous groups present.

- CobF, Precorrin-2 methylase (COG2243; EC 2.1.1.130): PG1C_RS08230 (WP_202634344.1, 266 aa)
- CobJ, Precorrin-3B methylase (COG1010; EC 2.1.1.131): PG1C_RS08245 (WP_237218111.1, 333 aa)
- CobM, Precorrin-4 methylase (COG2875; EC 2.1.1.133;EC 2.1.1.271): PG1C_RS08205 (WP_202634339.1, 268 aa)
- CobL, Precorrin-6B methylase 1 (COG2241; EC 2.1.1.132): PG1C_RS08225 (WP_202634343.1, 434 aa)
- CobL, Precorrin-6B methylase 2 (COG2242; EC 2.1.1.132): PG1C_RS08225 (WP_202634343.1, 434 aa)
- CobH, Precorrin-8X methylmutase CbiC/CobH (COG2082; EC 5.4.99.61): PG1C_RS08215 (WP_202634341.1, 228 aa)
- CobB, Cobyrinic acid a,c-diamide synthase (COG1797; EC 6.3.5.9;EC6.3.5.11): PG1C_RS08260 (WP_202634349.1, 446 aa)
- BtuR, ATP:corrinoid adenosyltransferase (COG2109; EC 2.5.1.17): PG1C_RS08255 (WP_202634348.1, 197 aa)
- PduO, Cob(II)alamin adenosyltransferase (COG2096; EC 2.5.1.17): PG1C_RS11665 (WP_202634930.1, 183 aa)
- CobQ, Cobyric acid synthase (COG1492; EC 6.3.5.10): PG1C_RS08330 (WP_202636985.1, 490 aa)
- CbiB, Cobalamin biosynthesis protein CobD/CbiB (COG1270; EC 6.3.1.10): PG1C_RS08325 (WP_202634362.1, 339 aa), PG1C_RS10830 (WP_202634786.1, 317 aa)
- CobU, Adenosyl cobinamide kinase/adenosyl cobinamide phosphate guanylyltransferase (COG2087; EC 2.7.7.62;EC 2.7.1.156): PG1C_RS08335 (WP_202634363.1, 186 aa)
- CobS, Cobalamin synthase CobS (adenosylcobinamide-GDP ribazoletransferase) (COG0368; EC 2.7.8.26): PG1C_RS08370 (WP_237218113.1, 259 aa)
- SirB, Sirohydrochlorin ferrochelatase (COG2138; EC 4.99.1.3): PG1C_RS08210 (WP_202634340.1, 295 aa), PG1C_RS10685 (WP_202634764.1, 123 aa)
- CbiG, Cobalt-precorrin 5A hydrolase (COG2073; EC 3.7.1.12): PG1C_RS08235 (WP_202634345.1, 257 aa), PG1C_RS08240 (WP_202634346.1, 136 aa)
- CbiD, Cobalt-precorrin-5B methyltransferase (COG1903; EC 2.1.1.195): PG1C_RS08220 (WP_202634342.1, 397 aa)
- CobT, NaMN:DMB phosphoribosyltransferase (COG2038; EC 2.4.2.21): PG1C_RS08365 (WP_202634369.1, 378 aa)
Not found in this genome: CysG (COG0007), CobK (COG2099), CobN (COG1429), CobT2 (COG4547), CobY (COG2266), CbiK (COG4822), CbiZ (COG1865)
